One subsystem of EMBL GEMs Acidiphilium multivorum AIU301, a genome-scale metabolic model of Acidiphilium multivorum AIU301: 7 reactions and 4 genes.
The model file names no subsystems; reactions are grouped by the subsystem or pathway that their identifiers have in BiGG, VMH, KEGG or MetaCyc, so a group may be only a fragment of its pathway.

1. Benzoylsuccinyl-CoA thiolase
   Coenzyme A + 4 H+ + O-Succinylbenzoyl-CoA <-> Succinyl-CoA + Benzoyl-CoA  (cytosol)

2. Succinyl:benzoate CoA transferase
   4 H+ + Succinyl-CoA + Benzoate <-> Succinate + Benzoyl-CoA  (cytosol)

3. Succinyl:4-hydroxybenzoate CoA transferase
   4-Hydroxybenzoate + Succinyl-CoA <-> Succinate + 4 hydroxybenoyl CoA  (cytosol)

4. 4-hydroxybenzoylCoA reducatse
   6 H+ + 4 hydroxybenoyl CoA + Ferredoxin (reduced form 4:2) -> H2O + Benzoyl-CoA + Ferredoxin (oxidized form 4:2)  (cytosol)
   Genes: WP_007422719.1 and WP_013639606.1 and WP_081479223.1

5. Benzyl alcohol dehydrogenase, EC 1.1.1.90
   Nicotinamide adenine dinucleotide + Benzyl alcohol <-> H+ + Nicotinamide adenine dinucleotide - reduced + Benzaldehyde  (cytosol)

6. Benzaldehyde dehydrogenase, EC 1.2.1.29
   H2O + Nicotinamide adenine dinucleotide + Benzaldehyde -> 2 H+ + Nicotinamide adenine dinucleotide - reduced + Benzoate  (cytosol)
   Genes: WP_013640797.1

7. VNDH 2, EC 1.2.1.64
   H2O + Nicotinamide adenine dinucleotide + 4-Hydroxybenzaldehyde -> 4-Hydroxybenzoate + 2 H+ + Nicotinamide adenine dinucleotide - reduced  (cytosol)
   Genes: WP_013640797.1

Subsystem: Aromatic Compound degradation